Organism: Thomasclavelia cocleata. Proteins placed by automatic annotation (unreviewed entries).

Sub-pathway: D-alanine from L-alanine
Step 1 of 1: alanine racemase (EC 5.1.1.1). Genes: SAMN04489758_10981 (A0A1I0E741), SAMN04489758_1227 (A0A1I0FUZ6)
  L-alanine = D-alanine [RHEA:20249]

Pathway: D-alanine biosynthesis (amino-acid biosynthesis) in Thomasclavelia cocleata.
